S-adenosyl-L-methionine biosynthesis in Prevotella veroralis F0319

Class: Amino-acid biosynthesis. Proteins placed by automatic annotation (unreviewed entries).

Sub-pathway: S-adenosyl-L-methionine from L-methionine
Step 1 of 1: methionine adenosyltransferase (EC 2.5.1.6). Genes: metK (HMPREF0973_02821, C9MT51), metK (HMPREF0973_03008, C9MTN0)
  L-methionine + ATP + H2O = S-adenosyl-L-methionine + phosphate + diphosphate [RHEA:21080]
